Organism: Capsella grandiflora
Source: PlantRegMap
Method: promoter motif matches that lie in conserved elements or pass the FunTFBS conservation filter

Targets with a functional binding site (FunTFBS) (9):
Cagra.0077s0007, Cagra.0690s0056, Cagra.11026s0002, Cagra.1365s0043, Cagra.17944s0002, Cagra.3517s0056, Cagra.3641s0003, Cagra.3675s0011, Cagra.4138s0002

Targets with a motif in a conserved element (51):
Cagra.3217s0016, Cagra.0086s0061, Cagra.0894s0006, Cagra.15036s0050, Cagra.3353s0002, Cagra.1995s0004, Cagra.10840s0025, Cagra.0897s0042, Cagra.3356s0003, Cagra.3325s0012, Cagra.0846s0014, Cagra.0316s0078, Cagra.1085s0035, Cagra.1226s0033, Cagra.0306s0002, Cagra.1725s0104, Cagra.0483s0060, Cagra.0094s0026, Cagra.1772s0018, Cagra.7354s0005, Cagra.2243s0003, Cagra.1626s0040, Cagra.1960s0007, Cagra.6891s0004, Cagra.0562s0017,
Cagra.5323s0006, Cagra.0569s0003, Cagra.12562s0005, Cagra.1838s0002, Cagra.4138s0041, Cagra.0951s0002, Cagra.3166s0044, Cagra.1415s0001, Cagra.3807s0006, Cagra.2197s0037, Cagra.0456s0008, Cagra.1390s0028, Cagra.0846s0009, Cagra.0084s0091, Cagra.3346s0033, Cagra.0342s0008, Cagra.1671s0244, Cagra.6952s0011, Cagra.0706s0003, Cagra.0050s0039, Cagra.2453s0015, Cagra.3132s0025, Cagra.0316s0042, Cagra.6296s0007, Cagra.3675s0017,
Cagra.4395s0114

Regulon: Cagra.1952s0032 targets
